Solute transport > channels > AMT family > ammonium transporter (AMT1)
Actinidia chinensis, MapMan bin assignment (PLAZA 5.0)

Identifier: 24.3.4.1
Parent bin: Solute transport > channels > AMT family

Genes assigned to this bin (2):
- Actinidia25160
- Actinidia34762
